Ribosome 50S subunit in Iodobacter ciconiae H11R3

Genome GCF_003952345.1 (Betaproteobacteria); 33 of 33 orthologous groups present.

- RplA, Ribosomal protein L1 (COG0081): EJO50_RS11465 (WP_125974289.1, 231 aa)
- RplB, Ribosomal protein L2 (COG0090): EJO50_RS11400 (WP_125974257.1, 278 aa)
- RplC, Ribosomal protein L3 (COG0087): EJO50_RS11415 (WP_099396486.1, 214 aa)
- RplD, Ribosomal protein L4 (COG0088): EJO50_RS11410 (WP_125974259.1, 206 aa)
- RplE, Ribosomal protein L5 (COG0094): EJO50_RS11355 (WP_125974253.1, 179 aa)
- RplF, Ribosomal protein L6P/L9E (COG0097): EJO50_RS11340 (WP_125974249.1, 177 aa)
- RplI, Ribosomal protein L9 (COG0359): EJO50_RS06985 (WP_125972750.1, 149 aa)
- RplJ, Ribosomal protein L10 (COG0244): EJO50_RS11460 (WP_125974287.1, 180 aa)
- RplK, Ribosomal protein L11 (COG0080): EJO50_RS11470 (WP_046351545.1, 143 aa)
- RplL, Ribosomal protein L7/L12 (COG0222): EJO50_RS11455 (WP_046351548.1, 122 aa)
- RplM, Ribosomal protein L13 (COG0102): EJO50_RS14805 (WP_099399337.1, 142 aa)
- RplN, Ribosomal protein L14 (COG0093): EJO50_RS11365 (WP_046351565.1, 122 aa)
- RplO, Ribosomal protein L15 (COG0200): EJO50_RS11320 (WP_125974245.1, 144 aa)
- RplP, Ribosomal protein L16/L10AE (COG0197): EJO50_RS11380 (WP_125974255.1, 139 aa)
- RplQ, Ribosomal protein L17 (COG0203): EJO50_RS11280 (WP_125974239.1, 129 aa)
- RplR, Ribosomal protein L18 (COG0256): EJO50_RS11335 (WP_125974247.1, 117 aa)
- RplS, Ribosomal protein L19 (COG0335): EJO50_RS11195 (WP_099396458.1, 127 aa)
- RplT, Ribosomal protein L20 (COG0292): EJO50_RS02520 (WP_099398123.1, 119 aa)
- RplU, Ribosomal protein L21 (COG0261): EJO50_RS14645 (WP_046351465.1, 103 aa)
- RplV, Ribosomal protein L22 (COG0091): EJO50_RS11390 (WP_046351560.1, 109 aa)
- RplW, Ribosomal protein L23 (COG0089): EJO50_RS11405 (WP_197433117.1, 100 aa)
- RplX, Ribosomal protein L24 (COG0198): EJO50_RS11360 (WP_046351566.1, 106 aa)
- RplY, Ribosomal protein L25 (general stress protein Ctc) (COG1825): EJO50_RS13330 (WP_125974931.1, 193 aa)
- RpmA, Ribosomal protein L27 (COG0211): EJO50_RS14650 (WP_125975387.1, 92 aa)
- RpmB, Ribosomal protein L28 (COG0227): EJO50_RS16490 (WP_082752868.1, 77 aa)
- RpmC, Ribosomal protein L29 (COG0255): EJO50_RS11375 (WP_046351563.1, 62 aa)
- RpmD, Ribosomal protein L30/L7E (COG1841): EJO50_RS11325 (WP_046351573.1, 61 aa)
- RpmE, Ribosomal protein L31 (COG0254): EJO50_RS03760 (WP_099397356.1, 85 aa)
- RpmF, Ribosomal protein L32 (COG0333): EJO50_RS15795 (WP_046351409.1, 59 aa)
- RpmG, Ribosomal protein L33 (COG0267): EJO50_RS16485 (WP_125975996.1, 51 aa)
- RpmH, Ribosomal protein L34 (COG0230): EJO50_RS12120 (WP_099399737.1, 44 aa)
- RpmI, Ribosomal protein L35 (COG0291): EJO50_RS02515 (WP_125971426.1, 65 aa)
- RpmJ, Ribosomal protein L36 (COG0257): EJO50_RS11305 (WP_046351577.1, 37 aa)
